Path2Models BMID000000141759: Limonene and pinene degradation
Organism: Dictyostelium discoideum AX4
1 reaction and 1 gene.
The model assigns no subsystems; reactions are grouped by the KEGG pathway of their KEGG reaction, so a group may be only a fragment of its pathway. Arrows are two-way because the pipeline did not curate directions.

reaction | equation | compartment | EC | gene rule | PMID
MNXR4546_i: Aldehyde:NAD+ oxidoreductase | H2O + perillyl aldehyde + NAD(+) ⇌ 2 H(+) + NADH(2-) + perillate | intracellular | 1.2.1.3 | DDB_G0290535 | -